One subsystem of Clostridium_fungisolvens_TW1 (FreilichLab/Supplementary_methanogenesis), a genome-scale metabolic model of Clostridium fungisolvens: 9 reactions.
The model file names no subsystems; reactions are grouped by the subsystem or pathway that their identifiers have in BiGG, VMH, KEGG or MetaCyc, so a group may be only a fragment of its pathway.

1. 4-Hydroxybenzaldehyde:NADP+ oxidoreductase, EC 1.2.1.7
   NADP + H2O + p-Hydroxybenzaldehyde → 4-Hydroxybenzoate + 2 H+ + NADPH  (cytosol_0)

2. toluene,NADH:oxygen oxidoreductase (1,2-hydroxylating), EC 1.14.12.11
   NADH + O2 + H+ + Toluol → NAD + Toluene-cis-dihydrodiol  (cytosol_0)

3. Toluene-cis-1,2-dihydrodiol:NAD+ oxidoreductase, EC 1.3.1.19
   NAD + Toluene-cis-dihydrodiol → NADH + 3-Methylcatechol + H+  (cytosol_0)

4. Benzylsuccinate fumarate-lyase, EC 4.1.99.11
   Fumarate + Toluol → Benzylsuccinate  (cytosol_0)

5. rxn03868, EC 2.8.3.15
   Succinyl-CoA + Benzylsuccinate → Benzylsuccinyl-CoA + Succinate  (cytosol_0)

6. (R)-benzylsuccinyl-CoA:electron transfer flavoprotein oxidoreductase, EC 1.3.8.3, 1.3.99.21
   Benzylsuccinyl-CoA + 2 Electron-transferring flavoprotein → E-Phenylitaconyl-CoA + 2 H+ + 2 Reduced electron-transferring flavoprotein  (cytosol_0)

7. rxn03878, EC 4.2.1.-
   E-Phenylitaconyl-CoA + H2O → (Hydroxymethylphenyl)succinyl-CoA  (cytosol_0)

8. (3S)-3-Hydroxyacyl-CoA:NAD+ oxidoreductase, EC 1.1.1.35
   NAD + (Hydroxymethylphenyl)succinyl-CoA → NADH + H+ + Benzoylsuccinyl-CoA  (cytosol_0)

9. rxn03867, EC 2.3.1.-, 2.3.1.M17
   Benzoylsuccinyl-CoA + CoA → Benzoyl-CoA + Succinyl-CoA  (cytosol_0)

Subsystem: Toluene degradation